Organism: Chlamydomonas reinhardtii
Source: MapMan bin assignment (MapMan 3, JGI v5.5)

Subgroup 1 (3):
CHLRE_01g006950v5, CHLRE_02g093450v5, CHLRE_02g115650v5

MapMan bin: glycolysis > unclear/dually targeted > aldolase;glycolysis > cytosolic branch
Parent bin: glycolysis > unclear/dually targeted > aldolase;glycolysis
Child terms with annotated genes: glycolysis > unclear/dually targeted > aldolase;glycolysis > cytosolic branch > aldolase;PS (3)
